Sec pathway in Ligilactobacillus salivarius

Genome GCF_900094615.1 (Bacilli); 7 of 9 orthologous groups present.

- SecA, Preprotein translocase subunit SecA (COG0653): BQ1177_RS01405 (WP_003700639.1, 787 aa)
- SecE, Preprotein translocase subunit SecE (COG0690): BQ1177_RS01605 (WP_003700681.1, 55 aa)
- SecG, Protein translocase subunit SecG (COG1314): BQ1177_RS01265 (WP_003700607.1, 78 aa)
- SecY, Preprotein translocase subunit SecY (COG0201): BQ1177_RS02470 (WP_003701329.1, 432 aa)
- Srp, Signal recognition particle GTPase Srp/Ffh (COG0541): BQ1177_RS07655 (WP_172824486.1, 479 aa)
- FtsY, Signal recognition particle GTPase FtsY (COG0552): BQ1177_RS07645 (WP_087118645.1, 423 aa)
- YidC, Membrane protein insertase Oxa1/YidC/SpoIIIJ (COG0706): BQ1177_RS04250 (WP_003705633.1, 279 aa), BQ1177_RS07135 (WP_003699830.1, 307 aa)
Not found in this genome: SecB (COG1952), Oxa1 (COG1422)
